# Scgb3a1
Organism: Mus musculus (translated from human by orthology)
Evidence: text mining, prediction, high-throughput screens or automatic expansion of pathway diagrams; not curated as such by hand
Identifier: Q920D7
Protein name: Secretoglobin family 3A member 1

Text-mined or predicted regulation:
1. Nkx2-1 (Homeobox protein Nkx-2.1) induces transcription of Scgb3a1 [ExTRI; PMID 18632661, 22797898]
2. Epas1 (Endothelial PAS domain-containing protein 1) induces transcription of Scgb3a1 [GEREDB; PMID 20660313]
3. Stat5a (Signal transducer and activator of transcription 5A) induces transcription of Scgb3a1 [GEREDB; PMID 18978304]
4. Transcription factors without a cited paper, each regulates transcription of Scgb3a1: Cebpa, Ctcf [PAZAR, DoRothEA confidence D]; Esr1 [ENCODE-proximal, PAZAR, DoRothEA confidence D]